Citric Acid Cycle in Paenibacillus herberti R33
Subsystem of EMBL GEMs Paenibacillus herberti R33, a genome-scale metabolic model of Paenibacillus herberti R33. It holds 10 reactions and 14 genes.
The model file names no subsystems; reactions are grouped by the subsystem or pathway that their identifiers have in BiGG, VMH, KEGG or MetaCyc, so a group may be only a fragment of its pathway.

1. Fumarase (FUM), EC 4.2.1.2
   Fumarate + H2O ⇌ L-Malate  (cytosol)
   Genes: WP_089524874.1

2. Malate dehydrogenase (MDH), EC 1.1.1.37
   L-Malate + NAD+ ⇌ H+ + NADH + Oxaloacetate  (cytosol)
   Genes: WP_089522210.1 or WP_089524587.1

3. Citrate synthase (CS), EC 2.3.3.3
   Acetyl-CoA + H2O + Oxaloacetate → Citrate + CoA + H+  (cytosol)
   Genes: WP_089522205.1

4. Aconitase (ACONT), EC 4.2.1.3
   Citrate ⇌ Isocitrate  (cytosol)
   Genes: WP_089526547.1

5. Aconitase (half-reaction B, Isocitrate hydro-lyase) (ACONTb), EC 4.2.1.3
   Cis-Aconitate + H2O ⇌ Isocitrate  (cytosol)
   Genes: WP_089526547.1

6. Isocitrate dehydrogenase (NADP) (ICDHyr), EC 1.1.1.42
   Isocitrate + NADP+ ⇌ 2-Oxoglutarate + CO2 + NADPH  (cytosol)
   Genes: WP_089522207.1

7. 2-Oxogluterate dehydrogenase (AKGDH), EC 2.3.1.61
   2-Oxoglutarate + CoA + NAD+ → CO2 + NADH + Succinyl-CoA  (cytosol)
   Genes: WP_089523512.1 and WP_089523628.1 and WP_089523629.1

8. Succinyl-CoA synthetase (ADP-forming) (SUCOAS), EC 6.2.1.5
   ATP + CoA + Succinate ⇌ ADP + Phosphate + Succinyl-CoA  (cytosol)
   Genes: WP_089523059.1 and WP_089523060.1

9. Aconitase (half-reaction A, Citrate hydro-lyase) (ACONTa), EC 4.2.1.3
   Citrate ⇌ Cis-Aconitate + H2O  (cytosol)
   Genes: WP_089526547.1

10. Succinate dehydrogenase (SUCD1), EC 1.3.5.1
   FADH2 + Fumarate → FAD + Succinate  (cytosol)
   Genes: WP_089526680.1 and WP_089526682.1 and WP_089526684.1